EMBL GEMs Succinimonas amylolytica DSM 2873: Histidine metabolism
Organism: Succinimonas amylolytica DSM 2873
10 reactions and 9 genes.
The model file names no subsystems; reactions are grouped by the subsystem or pathway that their identifiers have in BiGG, VMH, KEGG or MetaCyc, so a group may be only a fragment of its pathway.

reaction | equation | compartment | EC | gene rule | PMID
PRPPS: Phosphoribosylpyrophosphate synthetase | ATP + Alpha-D-Ribose 5-phosphate <-> AMP + H+ + 5-Phospho-alpha-D-ribose 1-diphosphate | cytosol | 2.7.6.1 | WP_026297640.1 | -
ATPPRT: ATP phosphoribosyltransferase | ATP + 5-Phospho-alpha-D-ribose 1-diphosphate -> Diphosphate + 1-(5-Phosphoribosyl)-ATP | cytosol | 2.4.2.17 | WP_019001574.1 | -
PRATPP: Phosphoribosyl-ATP pyrophosphatase | H2O + 1-(5-Phosphoribosyl)-ATP -> H+ + Diphosphate + 1-(5-Phosphoribosyl)-AMP | cytosol | 3.6.1.31 | WP_084761592.1 | -
PRAMPC: Phosphoribosyl-AMP cyclohydrolase | H2O + 1-(5-Phosphoribosyl)-AMP -> 1-(5-Phosphoribosyl)-5-[(5-phosphoribosylamino)methylideneamino]imidazole-4-carboxamide | cytosol | 3.5.4.19 | WP_084761592.1 | -
PRMICI: 1-(5-phosphoribosyl)-5-[(5-phosphoribosylamino)methylideneamino)imidazole-4-carboxamide isomerase | 1-(5-Phosphoribosyl)-5-[(5-phosphoribosylamino)methylideneamino]imidazole-4-carboxamide <-> 5-[(5-phospho-1-deoxyribulos-1-ylamino)methylideneamino]-1-(5-phosphoribosyl)imidazole-4-carboxamide | cytosol | 5.3.1.16 | WP_019001569.1 | -
IG3PS: Imidazole-glycerol-3-phosphate synthase | L-Glutamine + 5-[(5-phospho-1-deoxyribulos-1-ylamino)methylideneamino]-1-(5-phosphoribosyl)imidazole-4-carboxamide -> 5-Amino-1-(5-Phospho-D-ribosyl)imidazole-4-carboxamide + D-erythro-1-(Imidazol-4-yl)glycerol 3-phosphate + L-Glutamate + H+ | cytosol | 4.1.3.- | WP_019001568.1 and WP_019001570.1 | -
IGPDH: Imidazoleglycerol-phosphate dehydratase | D-erythro-1-(Imidazol-4-yl)glycerol 3-phosphate -> H2O + 3-(Imidazol-4-yl)-2-oxopropyl phosphate | cytosol | 4.2.1.19 | WP_019001571.1 | -
HSTPT: Histidinol-phosphate transaminase | L-Glutamate + 3-(Imidazol-4-yl)-2-oxopropyl phosphate -> 2-Oxoglutarate + L-Histidinol phosphate | cytosol | 2.6.1.9 | WP_019001572.1 | -
HISTP: Histidinol-phosphatase | H2O + L-Histidinol phosphate -> L-Histidinol + Phosphate | cytosol | 3.1.3.15 | WP_019001571.1 | -
HISTD: Histidinol dehydrogenase | H2O + L-Histidinol + 2 NAD+ -> 3 H+ + L-Histidine + 2 NADH | cytosol | 1.1.1.23 | WP_019001573.1 | -